Glycine Biosynthesis (SMP0391309)

Organism: Bacteroides nordii CL02T12C05
Category: Metabolite Pathway / Metabolic
Propagated by homology from SMP0000828

Description
Glycine biosynthesis is dependent on L-serine. L-serine is enters the cell through transporters (serine / threonine:H+ symporter TdcC, serine/threonine: Na symporter , serine:H+ symporter SdaC) and then proceeds through reversible reaction with a tetrahydrofolic acid through a serine hydroxymethyltransferase enzyme in order to produce glycine, 5,10-methylene tetrahydrofolate and water. 5,10-methylene tetrahydrofolate is a major source of one-carbon units used in other metabolic pathways.

Reactions among these elements
1. L-Serine + Tetrahydrofolic acid => Water + Glycine + 5,10-Methylene-THF; enzyme: Serine hydroxymethyltransferase

Proteins
Serine hydroxymethyltransferase

Genes in the diagram
HMPREF1068_02073, HMPREF1068_00656, HMPREF1068_02540, glyA

Compounds and other labels in the diagram
5,10-Methylene-THF; Glycine; Hydrogen Ion; L-Serine; Protein; Sodium; Tetrahydrofolic acid; Water